Secondary metabolism > terpenoids > carotenoid biosynthesis > carotenes
Coffea canephora, MapMan bin assignment (PLAZA 5.0)

Identifier: 9.1.6.1
Parent bin: Secondary metabolism > terpenoids > carotenoid biosynthesis
Child terms with annotated genes: Secondary metabolism > terpenoids > carotenoid biosynthesis > carotenes > phytoene synthase (PSY) (3); Secondary metabolism > terpenoids > carotenoid biosynthesis > carotenes > phytoene desaturase (PDS) (1); Secondary metabolism > terpenoids > carotenoid biosynthesis > carotenes > zeta-carotene isomerase (Z-ISO) (1); Secondary metabolism > terpenoids > carotenoid biosynthesis > carotenes > zeta-carotene desaturase (ZDS) (1); Secondary metabolism > terpenoids > carotenoid biosynthesis > carotenes > lycopene epsilon cyclase (LCY-e) (1); Secondary metabolism > terpenoids > carotenoid biosynthesis > carotenes > lycopene beta cyclase (LCY-b) (2); Secondary metabolism > terpenoids > carotenoid biosynthesis > carotenes > carotenoid isomerase (CrtISO) (1)

Secondary metabolism > terpenoids > carotenoid biosynthesis > carotenes > phytoene synthase (PSY) (3):
- Cc00_g26180
- Cc01_g02520
- Cc08_g11740

Secondary metabolism > terpenoids > carotenoid biosynthesis > carotenes > phytoene desaturase (PDS) (1):
- Cc04_g00540

Secondary metabolism > terpenoids > carotenoid biosynthesis > carotenes > zeta-carotene isomerase (Z-ISO) (1):
Cc03_g10820

Secondary metabolism > terpenoids > carotenoid biosynthesis > carotenes > zeta-carotene desaturase (ZDS) (1):
- Cc02_g31750

Secondary metabolism > terpenoids > carotenoid biosynthesis > carotenes > lycopene epsilon cyclase (LCY-e) (1):
- Cc06_g11680

Secondary metabolism > terpenoids > carotenoid biosynthesis > carotenes > lycopene beta cyclase (LCY-b) (2):
Cc07_g16620, Cc01_g08880

Secondary metabolism > terpenoids > carotenoid biosynthesis > carotenes > carotenoid isomerase (CrtISO) (1):
Cc06_g06950
